Organism: Beijerinckia indica subsp. indica ATCC 9039. Proteins placed by automatic annotation (unreviewed entries).

Sub-pathway: GMP from XMP (L-Gln route)
Step 1 of 1: GMP synthase (glutamine-hydrolyzing) (EC 6.3.5.2). Genes: guaA (Bind_2895, B2IKI3)
  XMP + L-glutamine + ATP + H2O = GMP + L-glutamate + AMP + diphosphate + 2 H(+) [RHEA:11680]

Pathway: GMP biosynthesis (purine metabolism) in Beijerinckia indica subsp. indica ATCC 9039.
